One subsystem of EMBL GEMs Citreimonas salinaria DSM 26880, a genome-scale metabolic model of Citreimonas salinaria DSM 26880: 3 reactions and 3 genes.
The model file names no subsystems; reactions are grouped by the subsystem or pathway that their identifiers have in BiGG, VMH, KEGG or MetaCyc, so a group may be only a fragment of its pathway.

reaction | equation | compartment | EC | gene rule | PMID
HSDx | L-Homoserine + NAD+ <=> L-Aspartate 4-semialdehyde + H+ + NADH | cytosol | 1.1.1.3 | WP_089886092.1 | -
L-allo-Threonine Aldolase | L-Allo-threonine => Acetaldehyde + Glycine | cytosol | 4.1.2.5 | WP_089880921.1 or WP_089881467.1 | -
Threonine aldolase | L-Threonine => Acetaldehyde + Glycine | cytosol | 4.1.2.5 | WP_089880921.1 or WP_089881467.1 | -

Subsystem: Glycine, serine, alanine, and threonine metabolism